Carnitine biosynthesis in Neogale vison

Class: Amine and polyamine biosynthesis. Proteins placed by automatic annotation (unreviewed entries).

Member: trimethyllysine dioxygenase (EC 1.14.11.8). Genes: TMLH (U6CRA1), TMLHE (A0A8C7AVU7)
  N(6),N(6),N(6)-trimethyl-L-lysine + 2-oxoglutarate + O2 = (3S)-3-hydroxy-N(6),N(6),N(6)-trimethyl-L-lysine + succinate + CO2 [RHEA:14181]
Member: gamma-butyrobetaine dioxygenase (EC 1.14.11.1). Genes: BODG (U6CNY0)
  4-(trimethylamino)butanoate + 2-oxoglutarate + O2 = carnitine + succinate + CO2 [RHEA:24028]
Other members. Genes: ENSNVIG00000016573.1 (A0A8C7BHF9)
